FCGR2B
Organism: Canis lupus familiaris

Ligands in cell-cell communication lists:
CRP: listed by ConnectomeDB2025; inferred from the human pair; PMID 33790888
FGL2: listed by ConnectomeDB2025; inferred from the human pair; PMID 38902261